One subsystem of EMBL GEMs Nocardia harenae NBRC 108248, a genome-scale metabolic model of Nocardia harenae NBRC 108248: 7 reactions and 12 genes.
The model file names no subsystems; reactions are grouped by the subsystem or pathway that their identifiers have in BiGG, VMH, KEGG or MetaCyc, so a group may be only a fragment of its pathway.

- Mycothiol (reduced) + Bimane → 2 H+ + Bimane conjugated mycothiol (mtb) in the cytosol. BMNMSHS, no gene assigned.
- ATP + L-Cysteine + 1D-myo-inositol 2-deoxy-D-glucopyranoside → AMP + 2 H+ + Diphosphate + Cys-1D-myo-inositol 2-deoxy-D-glucopyranoside in the cytosol. Cys-1D-myo-inositol 2-deoxy-D-glucopyranoside synthase, encoded by WP_067651019.1.
- 2 H+ [cytosol] + Menaquinol 8 [cytosol] + 0.5 O2 [cytosol] → H2O [cytosol] + Menaquinone 8 [cytosol] + 2 H+ [extracellular space]. CYTBD2, encoded by WP_067647301.1 and WP_067647304.1 and WP_067647691.1 and WP_084505144.1.
- Hydrogen peroxide + Methanol → Formaldehyde + 2 H2O in the cytosol. Peroxidase (multiple substrates) (EC 1.11.1.7), encoded by WP_067651127.1.
- Formaldehyde + H2O + NAD+ → Formate + 2 H+ + NADH in the cytosol. Aldehyde dehydrogenase  formaldehyde  NAD (EC 1.2.1.46), encoded by WP_067650548.1 or WP_067650566.1 or WP_067652092.1 or WP_067653836.1 or WP_067654304.1.
- ATP + CoA + Formate → AMP + Formyl-CoA + Diphosphate in the cytosol. FORMCOAL, no gene assigned.
- Formyl-CoA + H2O → CoA + Formate + H+ in the cytosol. Formyl coa hydrolase (EC 3.1.2.10), encoded by WP_067656652.1.

Genes: WP_067650548.1, WP_067650566.1, WP_067652092.1, WP_067653836.1, WP_067654304.1, WP_067651019.1, WP_067647301.1, WP_067647304.1, WP_067647691.1, WP_084505144.1, WP_067656652.1, WP_067651127.1

Subsystem: Redox Metabolism